A KEGG organism pathway
Organism: Spirosoma rhododendri (Prokaryotes > Bacteria > Bacteroidota > Spirosoma)
The steps and any description are KEGG's general ones. This genome's genes are matched to them by orthology.

[Genes]
  HH216_00635: TolC family protein [K12340]
  HH216_04300: TolC family protein [K12340]
  HH216_08505: TolC family protein [K12340]
  HH216_10115: TolC family protein [K12340]
  HH216_14290: TolC family protein [K12340]
  HH216_19525: TolC family protein [K12340]
  HH216_19585: TolC family protein [K12340]
  HH216_20990: TolC family protein [K12340]
  HH216_23470: TolC family protein [K12340]
  HH216_24270: TolC family protein [K12340]
  HH216_04835: protein translocase subunit SecDF [K12257]
  secE (HH216_07650): preprotein translocase subunit SecE [K03073]
  secG (HH216_19885): preprotein translocase subunit SecG [K03075]
  secY (HH216_08775): preprotein translocase subunit SecY [K03076]
  yajC (HH216_03800): preprotein translocase subunit YajC [K03210]
  yidC (HH216_18485): membrane protein insertase YidC [K03217]
  secA (HH216_07935): preprotein translocase subunit SecA [K03070; EC 7.4.2.8]
  ftsY (HH216_06430): signal recognition particle-docking protein FtsY [K03110]
  ffh (HH216_03260): signal recognition particle protein [K03106; EC 3.6.5.4]
  tatA (HH216_10070): twin-arginine translocase TatA/TatE family subunit [K03116]
  tatC (HH216_07815): twin-arginine translocase subunit TatC [K03118]

The pathway described above: Bacterial secretion system - Spirosoma rhododendri
KEGG pathway srho03070
Class: Environmental Information Processing > Membrane transport
